1-deoxy-D-xylulose 5-phosphate biosynthesis in Bartonella tamiae Th239

Class: Metabolic intermediate biosynthesis. Proteins placed by automatic annotation (unreviewed entries).

Sub-pathway: 1-deoxy-D-xylulose 5-phosphate from D-glyceraldehyde 3-phosphate and pyruvate
Step 1 of 1: 1-deoxy-D-xylulose-5-phosphate synthase (EC 2.2.1.7). Genes: dxs (ME5_00925, J0R4E6)
  D-glyceraldehyde 3-phosphate + pyruvate + H(+) = 1-deoxy-D-xylulose 5-phosphate + CO2 [RHEA:12605]
